Inorganic nutrients metabolism

Organism: Aegilops umbellulata
Source: Plant Reactome R-AUM-5368291; GO: metabolic process (GO:0008152)

Inferred computationally, by protein orthology, from the curated rice pathway; names of forms and residue numbers follow that pathway's proteins.

Parent pathway: Metabolism and regulation
Sub-pathways:
- Ammonia assimilation cycle
- Cyanate degradation
- Nitrate assimilation
- Sulfate activation for sulfonation
- Thiosulfate disproportionation III (rhodanese)
- Response to iron deficiency

Members (sub-pathways included) (43): AeUmb.TA1851.r1.1UG0014700, AeUmb.TA1851.r1.2UG0007320, AeUmb.TA1851.r1.2UG0015880, AeUmb.TA1851.r1.2UG0024930, AeUmb.TA1851.r1.2UG0040490, AeUmb.TA1851.r1.2UG0044050, AeUmb.TA1851.r1.2UG0050420, AeUmb.TA1851.r1.3UG0009500, AeUmb.TA1851.r1.3UG0013100, AeUmb.TA1851.r1.3UG0016830, AeUmb.TA1851.r1.4UG0003610, AeUmb.TA1851.r1.4UG0009190, AeUmb.TA1851.r1.4UG0017260, AeUmb.TA1851.r1.4UG0017980, AeUmb.TA1851.r1.4UG0024370, AeUmb.TA1851.r1.4UG0026100, AeUmb.TA1851.r1.4UG0030160, AeUmb.TA1851.r1.4UG0040730, AeUmb.TA1851.r1.5UG0014700, AeUmb.TA1851.r1.5UG0024490, AeUmb.TA1851.r1.5UG0025380, AeUmb.TA1851.r1.5UG0029150, AeUmb.TA1851.r1.5UG0038400, AeUmb.TA1851.r1.5UG0049520, AeUmb.TA1851.r1.5UG0054460, AeUmb.TA1851.r1.5UG0054480, AeUmb.TA1851.r1.6UG0004480, AeUmb.TA1851.r1.6UG0012080, AeUmb.TA1851.r1.6UG0014710, AeUmb.TA1851.r1.6UG0014720, AeUmb.TA1851.r1.6UG0016550, AeUmb.TA1851.r1.6UG0020040, AeUmb.TA1851.r1.6UG0028000, AeUmb.TA1851.r1.6UG0050480, AeUmb.TA1851.r1.7UG0013150, AeUmb.TA1851.r1.7UG0025130, AeUmb.TA1851.r1.7UG0025140, AeUmb.TA1851.r1.7UG0038370, AeUmb.TA1851.r1.7UG0038380, AeUmb.TA1851.r1.7UG0038390, AeUmb.TA1851.r1.7UG0038400, AeUmb.TA1851.r1.7UG0038420, AeUmb.TA1851.r1.7UG0039590